Organism: Halobacillus alkaliphilus. Proteins placed by automatic annotation (unreviewed entries).

Sub-pathway: chorismate from D-erythrose 4-phosphate and phosphoenolpyruvate
Step 2 of 7: 3-dehydroquinate synthase (EC 4.2.3.4). Genes: aroB (SAMN05216353_103130, A0A1I2K671)
  7-phospho-2-dehydro-3-deoxy-D-arabino-heptonate = 3-dehydroquinate + phosphate [RHEA:21968]
Step 3 of 7: 3-dehydroquinate dehydratase (EC 4.2.1.10). Genes: aroQ (SAMN05216353_101192, A0A1I2JKE0)
  3-dehydroquinate = 3-dehydroshikimate + H2O [RHEA:21096]
Step 4 of 7: shikimate dehydrogenase (NADP(+)) (EC 1.1.1.25). Genes: aroE (SAMN05216353_10183, A0A1I2JFU5)
  shikimate + NADP(+) = 3-dehydroshikimate + NADPH + H(+) [RHEA:17737]
Step 5 of 7: shikimate kinase (EC 2.7.1.71). Genes: aroK (SAMN05216353_101176, A0A1I2JIX2)
  shikimate + ATP = 3-phosphoshikimate + ADP + H(+) [RHEA:13121]
Step 6 of 7: 3-phosphoshikimate 1-carboxyvinyltransferase (EC 2.5.1.19). Genes: aroA (SAMN05216353_103126, A0A1I2K981)
  3-phosphoshikimate + phosphoenolpyruvate = 5-O-(1-carboxyvinyl)-3-phosphoshikimate + phosphate [RHEA:21256]
Step 7 of 7: chorismate synthase (EC 4.2.3.5). Genes: aroC (SAMN05216353_103131, A0A1I2K426)
  5-O-(1-carboxyvinyl)-3-phosphoshikimate = chorismate + phosphate [RHEA:21020]

Pathway: chorismate biosynthesis (metabolic intermediate biosynthesis) in Halobacillus alkaliphilus.
